ATG2B: predicted functional interactions
Reactome functional interaction network. Organism: Homo sapiens.

- ATG2B has a predicted functional interaction (classifier score) with ATG2A (0.98), MAP1LC3A (0.91), MAP1LC3B (0.91), RAB7A (0.89), WDR45 (0.96), WIPI1 (0.92), WIPI2 (0.98).